A KEGG organism pathway
Organism: Exiguobacterium sp. U13-1 (Prokaryotes > Bacteria > Bacilli > Exiguobacterium)
The steps and any description are KEGG's general ones. This genome's genes are matched to them by orthology.

Reactions
2-Oxo-3-hydroxy-4-phosphobutanoate <=> O-Phospho-4-hydroxy-L-threonine. O-Phospho-4-hydroxy-L-threonine + 2-Oxoglutarate <=> 2-Oxo-3-hydroxy-4-phosphobutanoate + L-Glutamate (R05085, EC 2.6.1.52). Catalysed by phosphoserine aminotransferase: ESP131_11740.
D-Ribose 5-phosphate + D-Glyceraldehyde 3-phosphate + L-Glutamine => Pyridoxal phosphate. D-Ribose 5-phosphate + D-Glyceraldehyde 3-phosphate + L-Glutamine <=> Pyridoxal phosphate + L-Glutamate + 3 H2O + Orthophosphate (R10089, EC 4.3.3.6). Catalysed by pyridoxal 5'-phosphate synthase pdxS subunit: ESP131_02255; pyridoxal 5'-phosphate synthase pdxT subunit: ESP131_02260.
Pyridoxal => Pyridoxal phosphate. ATP + Pyridoxal <=> ADP + Pyridoxal phosphate (R00174, EC 2.7.1.35). Catalysed by pyridoxine kinase: ESP131_01465.
Pyridoxine => Pyridoxine phosphate. ATP + Pyridoxine <=> ADP + Pyridoxine phosphate (R01909, EC 2.7.1.35). Catalysed by pyridoxine kinase: ESP131_01465.
Pyridoxamine => Pyridoxamine phosphate. ATP + Pyridoxamine <=> ADP + Pyridoxamine phosphate (R02493, EC 2.7.1.35). Catalysed by pyridoxine kinase: ESP131_01465.

Name of this pathway: Vitamin B6 metabolism - Exiguobacterium sp. U13-1
KEGG pathway exu00750
Class: Metabolism > Metabolism of cofactors and vitamins

Modules complete in this genome
Pyridoxal phosphate biosynthesis, R5P + glyceraldehyde-3P + glutamine => pyridoxal-P (M00916)
